tetrahydrofolate biosynthesis II

Organism: Zea mays Tzi8
Source: MaizeGDB_E2P2_Tzi8 E2P2 pathway table (computationally predicted pathway/genome database)

Identifier: PWY-3742
Pathway class: Folate Biosynthesis
Evidence in the reference record: computational

Summary (from the reference record of this pathway):
General information: Tetrahydrofolate (vitamin B9) and its derivatives, commonly termed folates, are vital cofactors for enzymes mediating one-carbon-transfer reactions [PMID 9190084] [PMID 10785666]. Folates are involved in a wide range of key metabolic functions including the biosynthesis of methionine, purines, thymidylate and panthotenate. In plants folates are also involved in photorespiration, amino acid metabolism and chloroplastic protein biosynthesis [PMID 11960743] [PMID 12644692]. The fluxes through C1 pathways mediated by folates are especially high for methylated compounds such as the secondary metabolites lignin, alkaloids and betaines and for primary metabolites such as choline, pectine and chlorophyll [PMID 11337394]. Although the biosynthetic steps in microbial folate biosynthesis essentially mirror the plant variant several differences are noteworthy. In contrast to the bacteria pathway (superpathway of tetrahydrofolate biosynthesis and salvage) which predominantly takes place in the cytosol, the plant variant of tetrahydrofolate biosynthesis is split between three subcellular compartments [PMID 11960743]. Several plant enzymes involved in the tetrahydrofolate biosynthesis differ from their microbial counterparts with regard to functionality, regulation and composition [PMID 9190084] [PMID 14745019] [PMID 15500462]. Plants prefer the polyglutamylated forms of folates (compare folate polyglutamylation, folate polyglutamylation II) since the turnover rate of those compounds is markedly increased [PMID 9190084] and meets the high demands for folates as observed in plants [PMID 11960743]. In addition the conjugated forms of folate facilitate the retention of the vitamin within the cell and its subcellular compartments [PMID 1916088]. Bacteria, fungi, and plants synthesize folates de novo, but humans are unable to synthesize folate and need a dietary supply. Lack of folate is the most serious vitamin deficiency decease for humans and results in reduced DNA synthesis and cell division rate. Folates are, to a varying degree, all unstable, due to the oxidative cleavage into pteridine and pPABA glutamate moieties which is additionally promoted by light. The high demand for folate in fundamental metabolic processes and their chemical susceptibility to oxygen and light may be part of the difficulties to prevent folate deficiency even in highly developed countries and has aroused intensive research to genetically engineer the folate biosynthetic pathway. Special information: Folates are tripartite molecules and are made up of pterin, p-aminobenzoate (pABA) and glutamate moieties. In plants the pterin moiety is formed from GTP in the cytosol, which couples to pABA (synthesized in plastids) in mitochondria followed by subsequent glutamylation and reduction steps which may take place in cytosol, mitochondria and plastids [PMID 11960743] [PMID 11752472]. The one-carbon units are either attached to the N-5 of the pterin moiety, to the N-10 of the pAPA moiety or are brigded in between those two (e.g. 5,10-methenyl or methylene-THF). Increased efforts in research to unravel the plant folate biosynthesis have recently resulted in the cloning of the missing plant enzymes - aminodeoxychorismate synthase (ADCS) [PMID 14745019], aminodeoxychorismate lyase (ADC lyase) [PMID 15500462] and dihydroneopterin aldolase (DHN aldolase) [PMID 15107504] [PMID 15165863]completing the enzymatic steps in folate biosynthesis. In the pABA branch a reaction unique to plants has been identified, which reversibly converts pABA to its glucose ester by a cytosolic glucosyltransferase. It has been shown that most of the pAPA in plants exists as glucose ester. Although the physiological function of this reaction remains to be elucidated the glucose ester was proposed to be involved in storage and transportation processes of pAPA [PMID 12668665]. The complete set of folate enzymes is only present in mitochondria. However, the recent discovery that folylpolyglutamate synthases are present in cytosol, mitochondria and plastids with each of them encoded by a different gene in Arabidopsis thaliana [PMID 11752472] points to the fact that at least parts of the pathway can be carried out independently in those compartments. Interestingly, the enzyme hydrolyzing the polyglutamylated folates (γ-glutamyl hydrolase) has been found to be an extracellular enzyme in plants [PMID 8912628]. Consequently, the transport and exact conversion of folates and their derivatives within the different cell compartments and their regulation pattern remains to be clarified before successfully attempting the endeavor to genetically engineer this pathway.

Reactions in order:
1. GTP + H2O => H+ + formate + 7,8-dihydroneopterin 3'-triphosphate (EC 3.5.4.16; GTP-CYCLOHYDRO-I-RXN)
   enzyme: GTP cyclohydrolase I, encoded by Zm00042ab068840, Zm00042ab453900
2. 7,8-dihydroneopterin 3'-triphosphate + H2O => H+ + 7,8-dihydroneopterin 3'-phosphate + diphosphate (EC 3.6.1.67; H2NEOPTERINP3PYROPHOSPHOHYDRO-RXN)
   no enzyme is linked to this step in the database
3. 7,8-dihydroneopterin 3'-phosphate + H2O => D-erythro-7,8-dihydroneopterin + phosphate (EC 3.6.1; DIHYDRONEOPTERIN-MONO-P-DEPHOS-RXN)
   no enzyme is linked to this step in the database
4. D-erythro-7,8-dihydroneopterin => glycolaldehyde + 6-(hydroxymethyl)-7,8-dihydropterin (EC 4.1.2.25; H2NEOPTERINALDOL-RXN)
   enzyme: dihydroneopterin aldolase, encoded by Zm00042ab040400, Zm00042ab040520
5. 6-(hydroxymethyl)-7,8-dihydropterin + ATP => H+ + (7,8-dihydropterin-6-yl)methyl diphosphate + AMP (EC 2.7.6.3; H2PTERIDINEPYROPHOSPHOKIN-RXN)
   enzyme: 2-amino-4-hydroxy-6-hydroxymethyldihydropteridine diphosphokinase, encoded by Zm00042ab335200
6. chorismate + L-glutamine => 4-amino-4-deoxychorismate + L-glutamate (EC 2.6.1.85; PABASYN-RXN)
   enzyme: aminodeoxychorismate synthase, encoded by Zm00042ab285560
7. 4-amino-4-deoxychorismate => H+ + 4-aminobenzoate + pyruvate (EC 4.1.3.38; ADCLY-RXN)
   enzyme: aminodeoxychorismate lyase, encoded by Zm00042ab121850, Zm00042ab203140, Zm00042ab247910
8. (7,8-dihydropterin-6-yl)methyl diphosphate + 4-aminobenzoate => 7,8-dihydropteroate + diphosphate (EC 2.5.1.15; H2PTEROATESYNTH-RXN)
   enzyme: dihydropteroate synthase, encoded by Zm00042ab335200
   follows step 5
9. L-glutamate + 7,8-dihydropteroate + ATP => H+ + 7,8-dihydrofolate monoglutamate + phosphate + ADP (EC 6.3.2.12; DIHYDROFOLATESYNTH-RXN)
   enzyme: dihydrofolate synthase, encoded by Zm00042ab141390, Zm00042ab429580
10. a 7,8-dihydrofolate + NADPH + H+ => a tetrahydrofolate + NADP+ (EC 1.5.1.3; DIHYDROFOLATEREDUCT-RXN)
   enzyme: dihydrofolate reductase, encoded by Zm00042ab027620, Zm00042ab082430, Zm00042ab114500, Zm00042ab114510, Zm00042ab115610, Zm00042ab175200, Zm00042ab186550, Zm00042ab346190, Zm00042ab371870
11. a tetrahydrofolate + L-glutamate + ATP => a tetrahydrofolate + ADP + phosphate (EC 6.3.2.17; FOLYLPOLYGLUTAMATESYNTH-RXN)
   enzyme: tetrahydrofolate synthase, encoded by Zm00042ab045440, Zm00042ab312800, Zm00042ab422630
12. 5,6,7,8-tetrahydrofolate + L-glutamate + ATP => 2 H+ + THF-L-glutamate + ADP + phosphate (EC 6.3.2.17; RXN-6102)
   enzyme: tetrahydrofolate synthase, encoded by Zm00042ab045440, Zm00042ab312800, Zm00042ab422630
   follows step 10
13. UDP-α-D-glucose + 4-aminobenzoate => p-aminobenzoate-β-D-glucopyranosyl ester + UDP (RXN-6142)
   no enzyme is linked to this step in the database
   follows step 7
14. a 5,10-methenyltetrahydrofolate + H2O <=> an N10-formyltetrahydrofolate + H+ (EC 3.5.4.9; METHENYLTHFCYCLOHYDRO-RXN)
   enzyme: methenyltetrahydrofolate cyclohydrolase, encoded by Zm00042ab100580, Zm00042ab217510, Zm00042ab371030
15. an N10-formyltetrahydrofolate + ADP + phosphate <=> a tetrahydrofolate + ATP + formate (EC 6.3.4.3; FORMATETHFLIG-RXN)
   enzyme: formate--tetrahydrofolate ligase, encoded by Zm00042ab329610

Genes (27): Zm00042ab068840, Zm00042ab453900, Zm00042ab040400, Zm00042ab040520, Zm00042ab335200, Zm00042ab285560, Zm00042ab121850, Zm00042ab203140, Zm00042ab247910, Zm00042ab141390, Zm00042ab429580, Zm00042ab027620, Zm00042ab082430, Zm00042ab114500, Zm00042ab114510, Zm00042ab115610, Zm00042ab175200, Zm00042ab186550, Zm00042ab346190, Zm00042ab371870, Zm00042ab045440, Zm00042ab312800, Zm00042ab422630, Zm00042ab100580, Zm00042ab217510, Zm00042ab371030, Zm00042ab329610
